A KEGG organism pathway
Organism: Ketobacter alkanivorans (Prokaryotes > Bacteria > other Gammaproteobacteria > Ketobacter)
Genes are placed on KEGG's reference pathway by orthology. The organism may not use every step.

[Reactions]
  Malonyl-CoA + Acyl-carrier protein => Malonyl-[acyl-carrier protein]. Malonyl-CoA + Acyl-carrier protein <=> CoA + Malonyl-[acyl-carrier protein] (R01626, EC 2.3.1.39). Catalysed by [acyl-carrier-protein] S-malonyltransferase: fabD (Kalk_20305).
  Apo-[acyl-carrier protein] => Acyl-carrier protein. CoA + Apo-[acyl-carrier protein] <=> Adenosine 3',5'-bisphosphate + Acyl-carrier protein (R01625, EC 2.7.8.7). Catalysed by holo-[acyl-carrier protein] synthase: Kalk_04820.

[Other genes on the map]
  Kalk_20315: acyl carrier protein [K02078]

This pathway is Mycolic acid biosynthesis - Ketobacter alkanivorans.
KEGG pathway kak00074
Class: Metabolism > Lipid metabolism
